Fatty acid biosynthesis in Nocardiopsis gilva YIM 90087

Class: Lipid metabolism. Proteins placed by automatic annotation (unreviewed entries).

Member: beta-ketoacyl-[acyl-carrier-protein] synthase III (EC 2.3.1.180). Genes: fabH (CDO52_02930, A0A223S187), fabH (CDO52_18590, A0A223SDU7)
  malonyl-[ACP] + acetyl-CoA + H(+) = 3-oxobutanoyl-[ACP] + CO2 + CoA [RHEA:12080]
Member: 3-oxoacyl-[acyl-carrier-protein] reductase (EC 1.1.1.100). Genes: fabG (CDO52_17465, A0A223S8D7)
  a (3R)-hydroxyacyl-[ACP] + NADP(+) = a 3-oxoacyl-[ACP] + NADPH + H(+) [RHEA:17397]
Member: beta-ketoacyl-[acyl-carrier-protein] synthase I (EC 2.3.1.41); beta-ketoacyl-[acyl-carrier-protein] synthase II (EC 2.3.1.179). Genes: fabF (CDO52_18600, A0A223S8V6)
  a fatty acyl-[ACP] + malonyl-[ACP] + H(+) = a 3-oxoacyl-[ACP] + holo-[ACP] + CO2 [RHEA:22836]
  (9Z)-hexadecenoyl-[ACP] + malonyl-[ACP] + H(+) = 3-oxo-(11Z)-octadecenoyl-[ACP] + holo-[ACP] + CO2 [RHEA:55040]
Other members. Genes: acpP (CDO52_18595, A0A223S8Y6)
